Organism: Pan troglodytes

Receptors in cell-cell communication lists:
- CD8A: listed by ConnectomeDB2025; inferred from the human pair; PMID 35617401

Ligand: PILRA